Organism: Teichococcus deserti. Proteins placed by automatic annotation (unreviewed entries).

Sub-pathway: chorismate from D-erythrose 4-phosphate and phosphoenolpyruvate
Step 2 of 7: 3-dehydroquinate synthase (EC 4.2.3.4). Genes: aroB (BKE38_16390, A0A1V2H0J7)
  7-phospho-2-dehydro-3-deoxy-D-arabino-heptonate = 3-dehydroquinate + phosphate [RHEA:21968]
Step 3 of 7: 3-dehydroquinate dehydratase (EC 4.2.1.10). Genes: aroQ (BKE38_24105, A0A1V2GVT2), aroQ (BKE38_03410, A0A1V2H7P6)
  3-dehydroquinate = 3-dehydroshikimate + H2O [RHEA:21096]
Step 4 of 7: shikimate dehydrogenase (NADP(+)) (EC 1.1.1.25). Genes: aroE (BKE38_23895, A0A1V2GWN1)
  shikimate + NADP(+) = 3-dehydroshikimate + NADPH + H(+) [RHEA:17737]
Step 6 of 7: 3-phosphoshikimate 1-carboxyvinyltransferase (EC 2.5.1.19). Genes: aroA (BKE38_16035, A0A1V2H0X3)
  3-phosphoshikimate + phosphoenolpyruvate = 5-O-(1-carboxyvinyl)-3-phosphoshikimate + phosphate [RHEA:21256]
Step 7 of 7: chorismate synthase (EC 4.2.3.5). Genes: aroC (BKE38_22775, A0A1V2GWJ7)
  5-O-(1-carboxyvinyl)-3-phosphoshikimate = chorismate + phosphate [RHEA:21020]

Pathway: chorismate biosynthesis (metabolic intermediate biosynthesis) in Teichococcus deserti.
